Organism: Chitinimonas taiwanensis DSM 18899. Proteins placed by automatic annotation (unreviewed entries).

Member: phosphogluconate dehydratase (EC 4.2.1.12). Genes: edd (SAMN02745887_02679, A0A1K2HM46)
  6-phospho-D-gluconate = 2-dehydro-3-deoxy-6-phospho-D-gluconate + H2O [RHEA:17277]

Pathway: Entner-Doudoroff pathway (carbohydrate metabolism) in Chitinimonas taiwanensis DSM 18899.
